# SST
Organism: Pan troglodytes

Receptors in cell-cell communication lists:
1. SSTR1: listed by ConnectomeDB2025; inferred from the human pair; PMID 1346068
2. SSTR2: listed by ConnectomeDB2025; inferred from the human pair; PMID 1346068, 7988476, 8702767, 9652348
3. SSTR3: listed by ConnectomeDB2025; inferred from the human pair; PMID 1337145, 7988476, 8097479
4. SSTR4: listed by ConnectomeDB2025; inferred from the human pair; PMID 15333679, 35739238
5. SSTR5: listed by ConnectomeDB2025; inferred from the human pair; PMID 7908405, 7988476, 9652348